Rhizobium gallicum M101
=======================

Carbohydrate-active enzymes of this genome, by CAZy family (locus or protein name [GenBank protein]).
Taxonomy ID: 56730
Lineage: cellular organisms; Bacteria; Pseudomonadati; Pseudomonadota; Alphaproteobacteria; Hyphomicrobiales; Rhizobiaceae; Rhizobium/Agrobacterium group; Rhizobium
Glycoside Hydrolases (GH) in 63 proteins; GlycosylTransferases (GT) in 63 proteins; Polysaccharide Lyases (PL) in 4 proteins; Carbohydrate Esterases (CE) in 3 proteins; Carbohydrate-Binding Modules (CBM) in 8 proteins

GH1
  L2W42_19700 [ULJ71976.1]
GH2
  L2W42_05375 [ULJ73065.1]
  L2W42_19405 [ULJ71922.1]
  L2W42_17905 [ULJ71660.1]
  L2W42_23140 [ULJ74302.1]
  L2W42_14640 [ULJ71118.1]
GH3
  L2W42_23980 [ULJ75629.1]
GH4
  L2W42_34535 [ULJ75348.1]
  L2W42_34560 [ULJ75352.1]
GH5
  L2W42_15940 [ULJ74115.1]
GH8
  L2W42_32715 [ULJ75056.1]
GH13
  L2W42_32255 (TreY) [ULJ74980.1]
  L2W42_30150 [ULJ74625.1]
  L2W42_02975 [ULJ72669.1]
GH16
  L2W42_01490 [ULJ72428.1]
  L2W42_02200 [ULJ72547.1]
  L2W42_32420 [ULJ75010.1]
GH18
  L2W42_26985 (fragment) [ULJ76093.1]
  L2W42_26990 (fragment) [ULJ76094.1]
GH19
  L2W42_11225 [ULJ70544.1]
GH23
  L2W42_10850 [ULJ70482.1]
  L2W42_25770 [ULJ75907.1]
  L2W42_04025 [ULJ72850.1]
  L2W42_34490 [ULJ76660.1]
  L2W42_04000 [ULJ72845.1]
  L2W42_25750 [ULJ75903.1]
GH25
  L2W42_29520 [ULJ76510.1]
  L2W42_03980 [ULJ72841.1]
  L2W42_10615 [ULJ70440.1]
  L2W42_32425 [ULJ76640.1]
GH26
  L2W42_26040 [ULJ75957.1]
  L2W42_07975 [ULJ73506.1]
GH28
  L2W42_28320 [ULJ76311.1]
GH29
  L2W42_26940 [ULJ76086.1]
GH31
  L2W42_24510 [ULJ75708.1]
GH32
  L2W42_02745 [ULJ72631.1]
  L2W42_24420 [ULJ76694.1]
GH33
  L2W42_31050 [ULJ74774.1]
GH42
  L2W42_33970 (fragment) [ULJ76658.1]
GH43+CBM91
  L2W42_05395 [ULJ73069.1]
GH51
  L2W42_27290 [ULJ76142.1]
GH63
  L2W42_29800 [ULJ76556.1]
GH91
  L2W42_24415 [ULJ76693.1]
GH102
  L2W42_17155 [ULJ71539.1]
GH103
  L2W42_03975 [ULJ72840.1]
  L2W42_20160 [ULJ72053.1]
  L2W42_16490 [ULJ74119.1]
GH106
  L2W42_24020 [ULJ75637.1]
GH108
  L2W42_06835 (fragment) [ULJ73316.1]
GH127
  L2W42_31420 [ULJ74838.1]
GH144
  L2W42_17970 [ULJ71673.1]
GH154
  L2W42_16745 [ULJ71482.1]
GHnc
  L2W42_00745 [ULJ72307.1]
  L2W42_13610 [ULJ70948.1]
  L2W42_14280 [ULJ71061.1]
GHnc+GH13
  L2W42_34620 [ULJ75357.1]
GT1
  L2W42_34205 [ULJ75294.1]
GT2
  L2W42_33665 [ULJ75206.1]
  L2W42_27840 [ULJ76231.1]
  L2W42_32725 (BcsA) [ULJ75058.1]
  L2W42_01505 [ULJ73973.1]
  L2W42_30555 [ULJ74692.1]
  L2W42_07785 [ULJ73473.1]
  L2W42_17920 [ULJ71663.1]
  L2W42_01480 [ULJ73972.1]
  L2W42_07985 [ULJ73508.1]
  L2W42_23525 (NodC) [ULJ74359.1]
  L2W42_01475 [ULJ72427.1]
  L2W42_31555 [ULJ74863.1]
  L2W42_03745 [ULJ72801.1]
  L2W42_01500 [ULJ72430.1]
  L2W42_01470 [ULJ72426.1]
  L2W42_13885 [ULJ71000.1]
  L2W42_31590 [ULJ74869.1]
  L2W42_11010 [ULJ74065.1]
GT2+GT4
  L2W42_00225 [ULJ72223.1]
GT4
  L2W42_02150 [ULJ72537.1]
  L2W42_10120 [ULJ73868.1]
  L2W42_27050 [ULJ76106.1]
  L2W42_33055 [ULJ75103.1]
  L2W42_00165 [ULJ72213.1]
  L2W42_34135 [ULJ75284.1]
  L2W42_17925 [ULJ71664.1]
  L2W42_28615 [ULJ76357.1]
  L2W42_02365 (fragment) [ULJ72569.1]
  L2W42_03505 [ULJ74001.1]
  L2W42_02360 (GlF) (fragment) [ULJ73988.1]
  L2W42_02165 [ULJ72540.1]
  L2W42_21100 [ULJ74384.1]
  L2W42_02370 (fragment) [ULJ72570.1]
  L2W42_00180 [ULJ72216.1]
  L2W42_34200 [ULJ75293.1]
  L2W42_33030 [ULJ75098.1]
  L2W42_21105 [ULJ74385.1]
  L2W42_27015 [ULJ76099.1]
  L2W42_02935 [ULJ72664.1]
GT5
  L2W42_19975 (GlgA) [ULJ72024.1]
GT8
  L2W42_20600 [ULJ74160.1]
  L2W42_31550 (fragment) [ULJ74862.1]
GT19
  L2W42_07480 (LpxB) [ULJ73426.1]
GT20
  L2W42_15395 (OtsA) [ULJ71254.1]
GT25
  L2W42_00525 [ULJ73955.1]
GT26
  L2W42_27020 [ULJ76100.1]
  L2W42_13525 [ULJ70932.1]
GT28
  L2W42_04085 (MurG) [ULJ72861.1]
GT35
  L2W42_19990 [ULJ72027.1]
GT51
  L2W42_32260 (PbpC) [ULJ74981.1]
  L2W42_16325 [ULJ71410.1]
  L2W42_11240 [ULJ70545.1]
  L2W42_17730 (MtgA) [ULJ74134.1]
GT73
  L2W42_01280 [ULJ72393.1]
GT83
  L2W42_11015 [ULJ70510.1]
GT84+GH189+GH94
  L2W42_17645 [ULJ71612.1]
GT102
  L2W42_07820 [ULJ73480.1]
GT119
  L2W42_04080 (FtsW) [ULJ72860.1]
GTnc
  L2W42_02160 [ULJ72539.1]
  L2W42_12695 [ULJ70800.1]
  L2W42_01230 [ULJ72386.1]
PL1
  L2W42_33010 [ULJ75095.1]
PL5
  L2W42_27895 [ULJ76241.1]
  L2W42_27830 (fragment) [ULJ76229.1]
PL7
  L2W42_27820 [ULJ76227.1]
CE4
  L2W42_23530 (NodB) [ULJ74360.1]
CE9
  L2W42_17860 (NagA) [ULJ74135.1]
CE11
  L2W42_04130 (LpxC) [ULJ72870.1]
CBM48+GH13
  L2W42_33785 (TreZ) (fragment) [ULJ75226.1]
  L2W42_33930 (GlgX) [ULJ75250.1]
  L2W42_19985 (GlgB) [ULJ72026.1]
  L2W42_19965 (GlgX) [ULJ72023.1]
CBM50
  L2W42_10665 [ULJ70450.1]
  L2W42_20195 [ULJ72059.1]
CBM50+CBM50
  L2W42_08075 [ULJ73525.1]